# Predicted complex DAPK2-EXO1
Organism: Homo sapiens
Complex Portal accession: CPX-13767

Components:
- DAPK2 (Death-associated protein kinase 2, UniProt Q9UIK4)
- EXO1 (Exonuclease 1, UniProt Q9UQ84)

hu.MAP: huMAP3_04760.1
Evidence: machine learning method evidence used in automatic assertion (ECO:0008004)